# GSVIVG01032961001 targets (part 1 of 2)

Organism: Vitis vinifera
Source: PlantRegMap
Method: promoter scan with the factor's binding motif, no further support

Genes with the motif in their promoter (2569):
GSVIVG01000009001, GSVIVG01000020001, GSVIVG01000027001, GSVIVG01000038001, GSVIVG01000040001, GSVIVG01000041001, GSVIVG01000056001, GSVIVG01000066001, GSVIVG01000091001, GSVIVG01000108001, GSVIVG01000109001, GSVIVG01000114001, GSVIVG01000116001, GSVIVG01000117001, GSVIVG01000118001, GSVIVG01000121001, GSVIVG01000123001, GSVIVG01000132001, GSVIVG01000144001, GSVIVG01000151001, GSVIVG01000155001, GSVIVG01000170001, GSVIVG01000186001, GSVIVG01000191001, GSVIVG01000192001,
GSVIVG01000219001, GSVIVG01000237001, GSVIVG01000245001, GSVIVG01000309001, GSVIVG01000312001, GSVIVG01000357001, GSVIVG01000374001, GSVIVG01000386001, GSVIVG01000399001, GSVIVG01000415001, GSVIVG01000448001, GSVIVG01000454001, GSVIVG01000458001, GSVIVG01000483001, GSVIVG01000516001, GSVIVG01000524001, GSVIVG01000555001, GSVIVG01000598001, GSVIVG01000687001, GSVIVG01000720001, GSVIVG01000724001, GSVIVG01000726001, GSVIVG01000731001, GSVIVG01000735001, GSVIVG01000755001,
GSVIVG01000758001, GSVIVG01000832001, GSVIVG01000839001, GSVIVG01000858001, GSVIVG01000871001, GSVIVG01000879001, GSVIVG01000889001, GSVIVG01000891001, GSVIVG01000917001, GSVIVG01000932001, GSVIVG01000967001, GSVIVG01000975001, GSVIVG01001049001, GSVIVG01001052001, GSVIVG01001059001, GSVIVG01001070001, GSVIVG01001075001, GSVIVG01001091001, GSVIVG01001126001, GSVIVG01001140001, GSVIVG01001142001, GSVIVG01001143001, GSVIVG01001157001, GSVIVG01001158001, GSVIVG01001165001,
GSVIVG01001168001, GSVIVG01001170001, GSVIVG01001191001, GSVIVG01001194001, GSVIVG01001196001, GSVIVG01001198001, GSVIVG01001205001, GSVIVG01001227001, GSVIVG01001259001, GSVIVG01001270001, GSVIVG01001279001, GSVIVG01001281001, GSVIVG01001282001, GSVIVG01001292001, GSVIVG01001293001, GSVIVG01001304001, GSVIVG01001308001, GSVIVG01001320001, GSVIVG01001328001, GSVIVG01001332001, GSVIVG01001347001, GSVIVG01001367001, GSVIVG01001369001, GSVIVG01001439001, GSVIVG01001441001,
GSVIVG01001473001, GSVIVG01001658001, GSVIVG01001687001, GSVIVG01001689001, GSVIVG01001692001, GSVIVG01001693001, GSVIVG01001709001, GSVIVG01001713001, GSVIVG01001769001, GSVIVG01001809001, GSVIVG01001814001, GSVIVG01001829001, GSVIVG01001833001, GSVIVG01001837001, GSVIVG01001847001, GSVIVG01001853001, GSVIVG01001887001, GSVIVG01001903001, GSVIVG01001915001, GSVIVG01001925001, GSVIVG01001930001, GSVIVG01001935001, GSVIVG01001943001, GSVIVG01001951001, GSVIVG01001979001,
GSVIVG01001980001, GSVIVG01002020001, GSVIVG01002031001, GSVIVG01002054001, GSVIVG01002058001, GSVIVG01002061001, GSVIVG01002124001, GSVIVG01002242001, GSVIVG01002261001, GSVIVG01002271001, GSVIVG01002329001, GSVIVG01002334001, GSVIVG01002339001, GSVIVG01002341001, GSVIVG01002377001, GSVIVG01002452001, GSVIVG01002468001, GSVIVG01002667001, GSVIVG01002711001, GSVIVG01002722001, GSVIVG01002745001, GSVIVG01002790001, GSVIVG01002813001, GSVIVG01002816001, GSVIVG01002818001,
GSVIVG01002913001, GSVIVG01002959001, GSVIVG01003078001, GSVIVG01003093001, GSVIVG01003094001, GSVIVG01003129001, GSVIVG01003136001, GSVIVG01003137001, GSVIVG01003146001, GSVIVG01003148001, GSVIVG01003169001, GSVIVG01003173001, GSVIVG01003193001, GSVIVG01003200001, GSVIVG01003208001, GSVIVG01003209001, GSVIVG01003212001, GSVIVG01003267001, GSVIVG01003301001, GSVIVG01003322001, GSVIVG01003328001, GSVIVG01003349001, GSVIVG01003416001, GSVIVG01003424001, GSVIVG01003427001,
GSVIVG01003433001, GSVIVG01003502001, GSVIVG01003545001, GSVIVG01003551001, GSVIVG01003552001, GSVIVG01003571001, GSVIVG01003603001, GSVIVG01003606001, GSVIVG01003608001, GSVIVG01003654001, GSVIVG01003660001, GSVIVG01003666001, GSVIVG01003670001, GSVIVG01003674001, GSVIVG01003677001, GSVIVG01003683001, GSVIVG01003690001, GSVIVG01003701001, GSVIVG01003715001, GSVIVG01003719001, GSVIVG01003733001, GSVIVG01003749001, GSVIVG01003753001, GSVIVG01003774001, GSVIVG01003776001,
GSVIVG01003777001, GSVIVG01003781001, GSVIVG01003814001, GSVIVG01003819001, GSVIVG01003836001, GSVIVG01003838001, GSVIVG01003897001, GSVIVG01003926001, GSVIVG01003927001, GSVIVG01003939001, GSVIVG01003952001, GSVIVG01003953001, GSVIVG01003964001, GSVIVG01003967001, GSVIVG01003975001, GSVIVG01003976001, GSVIVG01003978001, GSVIVG01003988001, GSVIVG01004000001, GSVIVG01004008001, GSVIVG01004080001, GSVIVG01004085001, GSVIVG01004095001, GSVIVG01004097001, GSVIVG01004102001,
GSVIVG01004104001, GSVIVG01004116001, GSVIVG01004252001, GSVIVG01004256001, GSVIVG01004309001, GSVIVG01004319001, GSVIVG01004323001, GSVIVG01004324001, GSVIVG01004373001, GSVIVG01004375001, GSVIVG01004437001, GSVIVG01004567001, GSVIVG01004648001, GSVIVG01004700001, GSVIVG01004715001, GSVIVG01004782001, GSVIVG01004810001, GSVIVG01004816001, GSVIVG01004820001, GSVIVG01004835001, GSVIVG01004851001, GSVIVG01004867001, GSVIVG01004884001, GSVIVG01004939001, GSVIVG01004940001,
GSVIVG01004943001, GSVIVG01004945001, GSVIVG01004958001, GSVIVG01004959001, GSVIVG01004962001, GSVIVG01004963001, GSVIVG01004978001, GSVIVG01005028001, GSVIVG01005045001, GSVIVG01005056001, GSVIVG01005062001, GSVIVG01005081001, GSVIVG01005091001, GSVIVG01005136001, GSVIVG01005137001, GSVIVG01005153001, GSVIVG01005154001, GSVIVG01005198001, GSVIVG01005202001, GSVIVG01005203001, GSVIVG01005219001, GSVIVG01005227001, GSVIVG01005266001, GSVIVG01005301001, GSVIVG01005382001,
GSVIVG01005416001, GSVIVG01005620001, GSVIVG01005677001, GSVIVG01005714001, GSVIVG01005720001, GSVIVG01005722001, GSVIVG01005747001, GSVIVG01005756001, GSVIVG01005814001, GSVIVG01005821001, GSVIVG01005845001, GSVIVG01005877001, GSVIVG01005878001, GSVIVG01005902001, GSVIVG01005934001, GSVIVG01005935001, GSVIVG01006044001, GSVIVG01006068001, GSVIVG01006086001, GSVIVG01006111001, GSVIVG01006145001, GSVIVG01006148001, GSVIVG01006203001, GSVIVG01006204001, GSVIVG01006215001,
GSVIVG01006226001, GSVIVG01006227001, GSVIVG01006231001, GSVIVG01006246001, GSVIVG01006267001, GSVIVG01006270001, GSVIVG01006271001, GSVIVG01006276001, GSVIVG01006277001, GSVIVG01006294001, GSVIVG01006300001, GSVIVG01006340001, GSVIVG01006369001, GSVIVG01006384001, GSVIVG01006403001, GSVIVG01006444001, GSVIVG01006449001, GSVIVG01006484001, GSVIVG01006485001, GSVIVG01006533001, GSVIVG01006541001, GSVIVG01006626001, GSVIVG01006633001, GSVIVG01006656001, GSVIVG01006680001,
GSVIVG01006682001, GSVIVG01006689001, GSVIVG01006693001, GSVIVG01006715001, GSVIVG01006717001, GSVIVG01006772001, GSVIVG01006786001, GSVIVG01006792001, GSVIVG01006794001, GSVIVG01006796001, GSVIVG01006895001, GSVIVG01006926001, GSVIVG01006947001, GSVIVG01006954001, GSVIVG01006977001, GSVIVG01006978001, GSVIVG01007010001, GSVIVG01007048001, GSVIVG01007063001, GSVIVG01007064001, GSVIVG01007072001, GSVIVG01007074001, GSVIVG01007116001, GSVIVG01007119001, GSVIVG01007122001,
GSVIVG01007139001, GSVIVG01007152001, GSVIVG01007192001, GSVIVG01007214001, GSVIVG01007239001, GSVIVG01007271001, GSVIVG01007272001, GSVIVG01007273001, GSVIVG01007286001, GSVIVG01007373001, GSVIVG01007428001, GSVIVG01007435001, GSVIVG01007446001, GSVIVG01007453001, GSVIVG01007470001, GSVIVG01007521001, GSVIVG01007540001, GSVIVG01007544001, GSVIVG01007545001, GSVIVG01007562001, GSVIVG01007574001, GSVIVG01007575001, GSVIVG01007583001, GSVIVG01007660001, GSVIVG01007662001,
GSVIVG01007666001, GSVIVG01007669001, GSVIVG01007683001, GSVIVG01007689001, GSVIVG01007723001, GSVIVG01007764001, GSVIVG01007765001, GSVIVG01007772001, GSVIVG01007781001, GSVIVG01007818001, GSVIVG01007826001, GSVIVG01007830001, GSVIVG01007847001, GSVIVG01007889001, GSVIVG01007908001, GSVIVG01007950001, GSVIVG01007955001, GSVIVG01007963001, GSVIVG01007964001, GSVIVG01007990001, GSVIVG01007996001, GSVIVG01008015001, GSVIVG01008057001, GSVIVG01008058001, GSVIVG01008068001,
GSVIVG01008069001, GSVIVG01008098001, GSVIVG01008104001, GSVIVG01008132001, GSVIVG01008140001, GSVIVG01008143001, GSVIVG01008166001, GSVIVG01008168001, GSVIVG01008169001, GSVIVG01008173001, GSVIVG01008180001, GSVIVG01008201001, GSVIVG01008215001, GSVIVG01008235001, GSVIVG01008238001, GSVIVG01008253001, GSVIVG01008264001, GSVIVG01008265001, GSVIVG01008284001, GSVIVG01008294001, GSVIVG01008306001, GSVIVG01008311001, GSVIVG01008319001, GSVIVG01008346001, GSVIVG01008349001,
GSVIVG01008363001, GSVIVG01008364001, GSVIVG01008378001, GSVIVG01008407001, GSVIVG01008420001, GSVIVG01008464001, GSVIVG01008476001, GSVIVG01008477001, GSVIVG01008479001, GSVIVG01008491001, GSVIVG01008529001, GSVIVG01008531001, GSVIVG01008535001, GSVIVG01008543001, GSVIVG01008550001, GSVIVG01008552001, GSVIVG01008590001, GSVIVG01008591001, GSVIVG01008603001, GSVIVG01008619001, GSVIVG01008620001, GSVIVG01008623001, GSVIVG01008631001, GSVIVG01008647001, GSVIVG01008655001,
GSVIVG01008656001, GSVIVG01008683001, GSVIVG01008696001, GSVIVG01008707001, GSVIVG01008718001, GSVIVG01008726001, GSVIVG01008733001, GSVIVG01008756001, GSVIVG01008766001, GSVIVG01008777001, GSVIVG01008789001, GSVIVG01008797001, GSVIVG01008803001, GSVIVG01008805001, GSVIVG01008807001, GSVIVG01008810001, GSVIVG01008831001, GSVIVG01008834001, GSVIVG01008835001, GSVIVG01008843001, GSVIVG01008850001, GSVIVG01008852001, GSVIVG01008872001, GSVIVG01008876001, GSVIVG01008879001,
GSVIVG01008881001, GSVIVG01008886001, GSVIVG01008932001, GSVIVG01008945001, GSVIVG01008960001, GSVIVG01008962001, GSVIVG01008975001, GSVIVG01008978001, GSVIVG01009002001, GSVIVG01009005001, GSVIVG01009014001, GSVIVG01009037001, GSVIVG01009040001, GSVIVG01009041001, GSVIVG01009065001, GSVIVG01009066001, GSVIVG01009070001, GSVIVG01009103001, GSVIVG01009107001, GSVIVG01009119001, GSVIVG01009125001, GSVIVG01009128001, GSVIVG01009129001, GSVIVG01009147001, GSVIVG01009156001,
GSVIVG01009160001, GSVIVG01009177001, GSVIVG01009181001, GSVIVG01009186001, GSVIVG01009192001, GSVIVG01009197001, GSVIVG01009198001, GSVIVG01009199001, GSVIVG01009201001, GSVIVG01009202001, GSVIVG01009221001, GSVIVG01009226001, GSVIVG01009238001, GSVIVG01009245001, GSVIVG01009270001, GSVIVG01009289001, GSVIVG01009297001, GSVIVG01009312001, GSVIVG01009313001, GSVIVG01009321001, GSVIVG01009334001, GSVIVG01009341001, GSVIVG01009342001, GSVIVG01009353001, GSVIVG01009354001,
GSVIVG01009363001, GSVIVG01009364001, GSVIVG01009381001, GSVIVG01009382001, GSVIVG01009384001, GSVIVG01009433001, GSVIVG01009447001, GSVIVG01009450001, GSVIVG01009455001, GSVIVG01009470001, GSVIVG01009485001, GSVIVG01009486001, GSVIVG01009500001, GSVIVG01009519001, GSVIVG01009522001, GSVIVG01009556001, GSVIVG01009558001, GSVIVG01009575001, GSVIVG01009576001, GSVIVG01009584001, GSVIVG01009614001, GSVIVG01009621001, GSVIVG01009632001, GSVIVG01009639001, GSVIVG01009640001,
GSVIVG01009680001, GSVIVG01009687001, GSVIVG01009694001, GSVIVG01009695001, GSVIVG01009709001, GSVIVG01009710001, GSVIVG01009721001, GSVIVG01009725001, GSVIVG01009726001, GSVIVG01009727001, GSVIVG01009728001, GSVIVG01009730001, GSVIVG01009738001, GSVIVG01009742001, GSVIVG01009747001, GSVIVG01009787001, GSVIVG01009816001, GSVIVG01009828001, GSVIVG01009829001, GSVIVG01009836001, GSVIVG01009840001, GSVIVG01009846001, GSVIVG01009870001, GSVIVG01009871001, GSVIVG01009876001,
GSVIVG01009877001, GSVIVG01009889001, GSVIVG01009893001, GSVIVG01009894001, GSVIVG01009896001, GSVIVG01009903001, GSVIVG01009920001, GSVIVG01009943001, GSVIVG01009951001, GSVIVG01009954001, GSVIVG01009968001, GSVIVG01010010001, GSVIVG01010044001, GSVIVG01010060001, GSVIVG01010080001, GSVIVG01010108001, GSVIVG01010112001, GSVIVG01010118001, GSVIVG01010122001, GSVIVG01010197001, GSVIVG01010204001, GSVIVG01010240001, GSVIVG01010284001, GSVIVG01010307001, GSVIVG01010342001,
GSVIVG01010358001, GSVIVG01010359001, GSVIVG01010470001, GSVIVG01010486001, GSVIVG01010487001, GSVIVG01010488001, GSVIVG01010498001, GSVIVG01010505001, GSVIVG01010521001, GSVIVG01010538001, GSVIVG01010547001, GSVIVG01010599001, GSVIVG01010604001, GSVIVG01010613001, GSVIVG01010616001, GSVIVG01010652001, GSVIVG01010653001, GSVIVG01010672001, GSVIVG01010694001, GSVIVG01010731001, GSVIVG01010734001, GSVIVG01010735001, GSVIVG01010750001, GSVIVG01010752001, GSVIVG01010764001,
GSVIVG01010767001, GSVIVG01010770001, GSVIVG01010771001, GSVIVG01010856001, GSVIVG01010876001, GSVIVG01010945001, GSVIVG01010954001, GSVIVG01010987001, GSVIVG01010995001, GSVIVG01011002001, GSVIVG01011008001, GSVIVG01011020001, GSVIVG01011033001, GSVIVG01011037001, GSVIVG01011052001, GSVIVG01011065001, GSVIVG01011073001, GSVIVG01011075001, GSVIVG01011100001, GSVIVG01011108001, GSVIVG01011117001, GSVIVG01011125001, GSVIVG01011128001, GSVIVG01011149001, GSVIVG01011160001,
GSVIVG01011168001, GSVIVG01011217001, GSVIVG01011279001, GSVIVG01011306001, GSVIVG01011324001, GSVIVG01011330001, GSVIVG01011349001, GSVIVG01011351001, GSVIVG01011361001, GSVIVG01011372001, GSVIVG01011373001, GSVIVG01011378001, GSVIVG01011386001, GSVIVG01011392001, GSVIVG01011423001, GSVIVG01011424001, GSVIVG01011438001, GSVIVG01011442001, GSVIVG01011444001, GSVIVG01011455001, GSVIVG01011459001, GSVIVG01011460001, GSVIVG01011462001, GSVIVG01011468001, GSVIVG01011475001,
GSVIVG01011482001, GSVIVG01011501001, GSVIVG01011503001, GSVIVG01011508001, GSVIVG01011527001, GSVIVG01011543001, GSVIVG01011546001, GSVIVG01011561001, GSVIVG01011565001, GSVIVG01011592001, GSVIVG01011605001, GSVIVG01011615001, GSVIVG01011620001, GSVIVG01011625001, GSVIVG01011629001, GSVIVG01011632001, GSVIVG01011646001, GSVIVG01011652001, GSVIVG01011654001, GSVIVG01011660001, GSVIVG01011676001, GSVIVG01011690001, GSVIVG01011692001, GSVIVG01011694001, GSVIVG01011739001,
GSVIVG01011747001, GSVIVG01011757001, GSVIVG01011767001, GSVIVG01011788001, GSVIVG01011808001, GSVIVG01011822001, GSVIVG01011823001, GSVIVG01011834001, GSVIVG01011853001, GSVIVG01011861001, GSVIVG01011886001, GSVIVG01011893001, GSVIVG01011904001, GSVIVG01011919001, GSVIVG01011926001, GSVIVG01011928001, GSVIVG01011955001, GSVIVG01011962001, GSVIVG01011963001, GSVIVG01011978001, GSVIVG01011986001, GSVIVG01012030001, GSVIVG01012035001, GSVIVG01012043001, GSVIVG01012044001,
GSVIVG01012101001, GSVIVG01012112001, GSVIVG01012120001, GSVIVG01012124001, GSVIVG01012140001, GSVIVG01012148001, GSVIVG01012160001, GSVIVG01012163001, GSVIVG01012187001, GSVIVG01012193001, GSVIVG01012212001, GSVIVG01012217001, GSVIVG01012219001, GSVIVG01012237001, GSVIVG01012238001, GSVIVG01012244001, GSVIVG01012339001, GSVIVG01012376001, GSVIVG01012398001, GSVIVG01012446001, GSVIVG01012452001, GSVIVG01012453001, GSVIVG01012495001, GSVIVG01012536001, GSVIVG01012567001,
GSVIVG01012613001, GSVIVG01012622001, GSVIVG01012626001, GSVIVG01012641001, GSVIVG01012652001, GSVIVG01012655001, GSVIVG01012659001, GSVIVG01012661001, GSVIVG01012682001, GSVIVG01012686001, GSVIVG01012716001, GSVIVG01012718001, GSVIVG01012723001, GSVIVG01012731001, GSVIVG01012733001, GSVIVG01012737001, GSVIVG01012739001, GSVIVG01012741001, GSVIVG01012766001, GSVIVG01012805001, GSVIVG01012808001, GSVIVG01012827001, GSVIVG01012832001, GSVIVG01012840001, GSVIVG01012845001,
GSVIVG01012848001, GSVIVG01012853001, GSVIVG01012863001, GSVIVG01012881001, GSVIVG01012882001, GSVIVG01013013001, GSVIVG01013051001, GSVIVG01013056001, GSVIVG01013057001, GSVIVG01013058001, GSVIVG01013079001, GSVIVG01013107001, GSVIVG01013113001, GSVIVG01013124001, GSVIVG01013133001, GSVIVG01013143001, GSVIVG01013146001, GSVIVG01013154001, GSVIVG01013160001, GSVIVG01013171001, GSVIVG01013173001, GSVIVG01013178001, GSVIVG01013201001, GSVIVG01013217001, GSVIVG01013241001,
GSVIVG01013249001, GSVIVG01013266001, GSVIVG01013280001, GSVIVG01013284001, GSVIVG01013288001, GSVIVG01013329001, GSVIVG01013339001, GSVIVG01013340001, GSVIVG01013353001, GSVIVG01013362001, GSVIVG01013363001, GSVIVG01013378001, GSVIVG01013398001, GSVIVG01013406001, GSVIVG01013418001, GSVIVG01013421001, GSVIVG01013433001, GSVIVG01013436001, GSVIVG01013456001, GSVIVG01013462001, GSVIVG01013471001, GSVIVG01013482001, GSVIVG01013538001, GSVIVG01013544001, GSVIVG01013545001,
GSVIVG01013555001, GSVIVG01013557001, GSVIVG01013561001, GSVIVG01013566001, GSVIVG01013653001, GSVIVG01013665001, GSVIVG01013666001, GSVIVG01013668001, GSVIVG01013700001, GSVIVG01013701001, GSVIVG01013702001, GSVIVG01013705001, GSVIVG01013708001, GSVIVG01013741001, GSVIVG01013799001, GSVIVG01013802001, GSVIVG01013805001, GSVIVG01013827001, GSVIVG01013839001, GSVIVG01013841001, GSVIVG01013845001, GSVIVG01013847001, GSVIVG01013855001, GSVIVG01013920001, GSVIVG01013935001,
GSVIVG01013987001, GSVIVG01014042001, GSVIVG01014053001, GSVIVG01014168001, GSVIVG01014187001, GSVIVG01014210001, GSVIVG01014217001, GSVIVG01014227001, GSVIVG01014240001, GSVIVG01014243001, GSVIVG01014245001, GSVIVG01014291001, GSVIVG01014304001, GSVIVG01014319001, GSVIVG01014320001, GSVIVG01014321001, GSVIVG01014327001, GSVIVG01014343001, GSVIVG01014349001, GSVIVG01014361001, GSVIVG01014378001, GSVIVG01014385001, GSVIVG01014386001, GSVIVG01014388001, GSVIVG01014403001,
GSVIVG01014405001, GSVIVG01014408001, GSVIVG01014413001, GSVIVG01014416001, GSVIVG01014441001, GSVIVG01014444001, GSVIVG01014445001, GSVIVG01014488001, GSVIVG01014553001, GSVIVG01014562001, GSVIVG01014580001, GSVIVG01014585001, GSVIVG01014611001, GSVIVG01014615001, GSVIVG01014647001, GSVIVG01014650001, GSVIVG01014673001, GSVIVG01014675001, GSVIVG01014680001, GSVIVG01014732001, GSVIVG01014735001, GSVIVG01014747001, GSVIVG01014769001, GSVIVG01014774001, GSVIVG01014799001,
GSVIVG01014800001, GSVIVG01014862001, GSVIVG01014969001, GSVIVG01015019001, GSVIVG01015020001, GSVIVG01015033001, GSVIVG01015042001, GSVIVG01015048001, GSVIVG01015067001, GSVIVG01015071001, GSVIVG01015082001, GSVIVG01015093001, GSVIVG01015115001, GSVIVG01015118001, GSVIVG01015136001, GSVIVG01015152001, GSVIVG01015162001, GSVIVG01015164001, GSVIVG01015175001, GSVIVG01015181001, GSVIVG01015212001, GSVIVG01015213001, GSVIVG01015232001, GSVIVG01015233001, GSVIVG01015248001,
GSVIVG01015278001, GSVIVG01015288001, GSVIVG01015292001, GSVIVG01015293001, GSVIVG01015301001, GSVIVG01015302001, GSVIVG01015308001, GSVIVG01015330001, GSVIVG01015362001, GSVIVG01015363001, GSVIVG01015367001, GSVIVG01015377001, GSVIVG01015384001, GSVIVG01015385001, GSVIVG01015396001, GSVIVG01015407001, GSVIVG01015411001, GSVIVG01015419001, GSVIVG01015442001, GSVIVG01015456001, GSVIVG01015460001, GSVIVG01015488001, GSVIVG01015546001, GSVIVG01015548001, GSVIVG01015556001,
GSVIVG01015588001, GSVIVG01015589001, GSVIVG01015590001, GSVIVG01015593001, GSVIVG01015596001, GSVIVG01015601001, GSVIVG01015626001, GSVIVG01015633001, GSVIVG01015672001, GSVIVG01015676001, GSVIVG01015722001, GSVIVG01015726001, GSVIVG01015759001, GSVIVG01015772001, GSVIVG01015781001, GSVIVG01015789001, GSVIVG01015808001, GSVIVG01015811001, GSVIVG01015813001, GSVIVG01015825001, GSVIVG01015841001, GSVIVG01015867001, GSVIVG01015874001, GSVIVG01015876001, GSVIVG01015882001,
GSVIVG01015884001, GSVIVG01015953001, GSVIVG01015957001, GSVIVG01016062001, GSVIVG01016063001, GSVIVG01016122001, GSVIVG01016123001, GSVIVG01016128001, GSVIVG01016130001, GSVIVG01016131001, GSVIVG01016156001, GSVIVG01016189001, GSVIVG01016193001, GSVIVG01016199001, GSVIVG01016200001, GSVIVG01016219001, GSVIVG01016221001, GSVIVG01016234001, GSVIVG01016245001, GSVIVG01016257001, GSVIVG01016265001, GSVIVG01016268001, GSVIVG01016276001, GSVIVG01016285001, GSVIVG01016286001,
GSVIVG01016293001, GSVIVG01016300001, GSVIVG01016304001, GSVIVG01016335001, GSVIVG01016337001, GSVIVG01016348001, GSVIVG01016360001, GSVIVG01016375001, GSVIVG01016383001, GSVIVG01016390001, GSVIVG01016399001, GSVIVG01016464001, GSVIVG01016467001, GSVIVG01016477001, GSVIVG01016485001, GSVIVG01016492001, GSVIVG01016497001, GSVIVG01016528001, GSVIVG01016532001, GSVIVG01016553001, GSVIVG01016556001, GSVIVG01016564001, GSVIVG01016576001, GSVIVG01016583001, GSVIVG01016596001,
GSVIVG01016599001, GSVIVG01016604001, GSVIVG01016617001, GSVIVG01016621001, GSVIVG01016655001, GSVIVG01016660001, GSVIVG01016664001, GSVIVG01016666001, GSVIVG01016667001, GSVIVG01016693001, GSVIVG01016696001, GSVIVG01016703001, GSVIVG01016722001, GSVIVG01016723001, GSVIVG01016739001, GSVIVG01016740001, GSVIVG01016742001, GSVIVG01016750001, GSVIVG01016751001, GSVIVG01016752001, GSVIVG01016766001, GSVIVG01016767001, GSVIVG01016771001, GSVIVG01016813001, GSVIVG01016814001,
GSVIVG01016815001, GSVIVG01016826001, GSVIVG01016837001, GSVIVG01016845001, GSVIVG01016885001, GSVIVG01016889001, GSVIVG01016904001, GSVIVG01016927001, GSVIVG01016951001, GSVIVG01016956001, GSVIVG01016988001, GSVIVG01016996001, GSVIVG01017003001, GSVIVG01017010001, GSVIVG01017060001, GSVIVG01017086001, GSVIVG01017098001, GSVIVG01017099001, GSVIVG01017115001, GSVIVG01017129001, GSVIVG01017138001, GSVIVG01017147001, GSVIVG01017166001, GSVIVG01017167001, GSVIVG01017172001,
GSVIVG01017173001, GSVIVG01017190001, GSVIVG01017194001, GSVIVG01017206001, GSVIVG01017207001, GSVIVG01017233001, GSVIVG01017243001, GSVIVG01017291001, GSVIVG01017298001, GSVIVG01017301001, GSVIVG01017324001, GSVIVG01017338001, GSVIVG01017339001, GSVIVG01017340001, GSVIVG01017341001, GSVIVG01017342001, GSVIVG01017363001, GSVIVG01017365001, GSVIVG01017376001, GSVIVG01017465001, GSVIVG01017512001, GSVIVG01017545001, GSVIVG01017556001, GSVIVG01017599001, GSVIVG01017656001,
GSVIVG01017675001, GSVIVG01017683001, GSVIVG01017691001, GSVIVG01017700001, GSVIVG01017717001, GSVIVG01017727001, GSVIVG01017730001, GSVIVG01017774001, GSVIVG01017782001, GSVIVG01017784001, GSVIVG01017789001, GSVIVG01017793001, GSVIVG01017814001, GSVIVG01017825001, GSVIVG01017838001, GSVIVG01017849001, GSVIVG01017852001, GSVIVG01017862001, GSVIVG01017877001, GSVIVG01017879001, GSVIVG01017889001, GSVIVG01017918001, GSVIVG01017919001, GSVIVG01017920001, GSVIVG01017921001,
GSVIVG01017996001, GSVIVG01017998001, GSVIVG01018011001, GSVIVG01018012001, GSVIVG01018030001, GSVIVG01018037001, GSVIVG01018038001, GSVIVG01018076001, GSVIVG01018077001, GSVIVG01018079001, GSVIVG01018083001, GSVIVG01018143001, GSVIVG01018154001, GSVIVG01018161001, GSVIVG01018162001, GSVIVG01018165001, GSVIVG01018180001, GSVIVG01018184001, GSVIVG01018186001, GSVIVG01018206001, GSVIVG01018245001, GSVIVG01018278001, GSVIVG01018280001, GSVIVG01018281001, GSVIVG01018290001,
GSVIVG01018295001, GSVIVG01018296001, GSVIVG01018306001, GSVIVG01018343001, GSVIVG01018398001, GSVIVG01018418001, GSVIVG01018447001, GSVIVG01018449001, GSVIVG01018462001, GSVIVG01018464001, GSVIVG01018495001, GSVIVG01018504001, GSVIVG01018506001, GSVIVG01018514001, GSVIVG01018516001, GSVIVG01018574001, GSVIVG01018623001, GSVIVG01018664001, GSVIVG01018721001, GSVIVG01018724001, GSVIVG01018728001, GSVIVG01018734001, GSVIVG01018735001, GSVIVG01018739001, GSVIVG01018740001,
GSVIVG01018742001, GSVIVG01018743001, GSVIVG01018744001, GSVIVG01018773001, GSVIVG01018781001, GSVIVG01018783001, GSVIVG01018785001, GSVIVG01018786001, GSVIVG01018803001, GSVIVG01018810001, GSVIVG01018818001, GSVIVG01018838001, GSVIVG01018862001, GSVIVG01018875001, GSVIVG01018878001, GSVIVG01018890001, GSVIVG01018920001, GSVIVG01018931001, GSVIVG01018936001, GSVIVG01018940001, GSVIVG01018950001, GSVIVG01018954001, GSVIVG01018957001, GSVIVG01018958001, GSVIVG01018982001,
GSVIVG01018984001, GSVIVG01018992001, GSVIVG01019000001, GSVIVG01019029001, GSVIVG01019031001, GSVIVG01019056001, GSVIVG01019082001, GSVIVG01019111001, GSVIVG01019145001, GSVIVG01019149001, GSVIVG01019222001, GSVIVG01019272001, GSVIVG01019393001, GSVIVG01019402001, GSVIVG01019407001, GSVIVG01019409001, GSVIVG01019421001, GSVIVG01019423001, GSVIVG01019427001, GSVIVG01019439001, GSVIVG01019442001, GSVIVG01019445001, GSVIVG01019447001, GSVIVG01019448001, GSVIVG01019449001,
GSVIVG01019453001, GSVIVG01019461001, GSVIVG01019489001, GSVIVG01019491001, GSVIVG01019492001, GSVIVG01019508001, GSVIVG01019514001, GSVIVG01019517001, GSVIVG01019518001, GSVIVG01019525001, GSVIVG01019526001, GSVIVG01019535001, GSVIVG01019545001, GSVIVG01019560001, GSVIVG01019566001, GSVIVG01019593001, GSVIVG01019611001, GSVIVG01019621001, GSVIVG01019629001, GSVIVG01019648001, GSVIVG01019667001, GSVIVG01019680001, GSVIVG01019692001, GSVIVG01019711001, GSVIVG01019725001,
GSVIVG01019726001, GSVIVG01019738001, GSVIVG01019739001, GSVIVG01019774001, GSVIVG01019778001, GSVIVG01019835001, GSVIVG01019836001, GSVIVG01019838001, GSVIVG01019840001, GSVIVG01019856001, GSVIVG01019870001, GSVIVG01019881001, GSVIVG01019883001, GSVIVG01019887001, GSVIVG01019900001, GSVIVG01019914001, GSVIVG01019918001, GSVIVG01019931001, GSVIVG01019953001, GSVIVG01019980001, GSVIVG01019982001, GSVIVG01020020001, GSVIVG01020023001, GSVIVG01020057001, GSVIVG01020084001,
GSVIVG01020088001, GSVIVG01020091001, GSVIVG01020095001, GSVIVG01020127001, GSVIVG01020134001, GSVIVG01020159001, GSVIVG01020164001, GSVIVG01020179001, GSVIVG01020181001, GSVIVG01020183001, GSVIVG01020185001, GSVIVG01020229001, GSVIVG01020265001, GSVIVG01020369001, GSVIVG01020410001, GSVIVG01020431001, GSVIVG01020432001, GSVIVG01020479001, GSVIVG01020511001, GSVIVG01020537001, GSVIVG01020549001, GSVIVG01020556001, GSVIVG01020570001, GSVIVG01020579001, GSVIVG01020580001
